Organism: Streptomyces xiamenensis. Proteins placed by automatic annotation (unreviewed entries).

Member: glycine hydroxymethyltransferase (EC 2.1.2.1). Genes: glyA (SXIM_42970, A0A0F7CQ27), glyA (SXIM_50170, A0A0F7CQH1)
  (6R)-5,10-methylene-5,6,7,8-tetrahydrofolate + glycine + H2O = (6S)-5,6,7,8-tetrahydrofolate + L-serine [RHEA:15481]
Member: methylenetetrahydrofolate reductase (NADH) (EC 1.5.1.54); methylenetetrahydrofolate reductase [NAD(P)H] (EC 1.5.1.20). Genes: SXIM_10430 (A0A0F7FQM1)
  (6S)-5-methyl-5,6,7,8-tetrahydrofolate + NAD(+) = (6R)-5,10-methylene-5,6,7,8-tetrahydrofolate + NADH + H(+) [RHEA:19821]
Member: methylenetetrahydrofolate dehydrogenase (NADP(+)) (EC 1.5.1.5); methenyltetrahydrofolate cyclohydrolase (EC 3.5.4.9). Genes: folD (SXIM_33970, A0A0F7CPJ7)
  (6R)-5,10-methylene-5,6,7,8-tetrahydrofolate + NADP(+) = (6R)-5,10-methenyltetrahydrofolate + NADPH [RHEA:22812]
  (6R)-5,10-methenyltetrahydrofolate + H2O = (6R)-10-formyltetrahydrofolate + H(+) [RHEA:23700]
Member: methenyltetrahydrofolate cyclohydrolase (EC 3.5.4.9); methylenetetrahydrofolate dehydrogenase (NADP(+)) (EC 1.5.1.5). Genes: folD (SXIM_20180, A0A0F7FSS8)
  (6R)-5,10-methenyltetrahydrofolate + H2O = (6R)-10-formyltetrahydrofolate + H(+) [RHEA:23700]
  (6R)-5,10-methylene-5,6,7,8-tetrahydrofolate + NADP(+) = (6R)-5,10-methenyltetrahydrofolate + NADPH [RHEA:22812]

Pathway: tetrahydrofolate interconversion (one-carbon metabolism) in Streptomyces xiamenensis.
